Vitamin A metabolism in Streptococcus gallolyticus subsp gallolyticus ATCC BAA 2069
Subsystem of AGORA2 Streptococcus gallolyticus subsp gallolyticus ATCC BAA 2069, a genome-scale metabolic model of Streptococcus gallolyticus subsp gallolyticus ATCC BAA 2069, version 2.01. It holds 4 reactions and 7 genes.

1. Retinol Dehydrogenase (All-Trans), EC 1.1.1.1, 1.1.1.105
   NAD+ + All-trans-Retinol ⇌ H+ + NADH + All-trans-Retinal  (cytosol)
   Genes: SGGBAA2069_RS01390 or WP_013642842.1 or FOC63_RS03345 [WP_009855117.1] or SGGBAA2069_RS09645

2. Retinol Isomerase (11-Cis), EC 5.2.1.7
   All-trans-Retinol ⇌ 11-cis-retinol  (cytosol)
   Genes: tpiA [WP_009854602.1]

3. Long-Chain-Alcohol O-Fatty-Acyltransferase, EC 2.3.1.75, 2.3.1.76, 2.3.1.135
   Palmitoyl-CoA (n-C16:0CoA) + 11-cis-retinol ⇌ 11-Cis-Retinyl-Palmitate + CoA  (cytosol)
   Genes: pta [WP_009854120.1] or SGGBAA2069_RS05265

4. Acyl-CoA:retinol O-acyltransferase
   Acyl coenzyme A + All-trans-Retinol ⇌ Retinyl Ester + CoA + H+  (cytosol)
   Genes: SGGBAA2069_RS05265 or pta [WP_009854120.1]

Genes: pta, SGGBAA2069_RS05265, SGGBAA2069_RS01390, WP_013642842.1, FOC63_RS03345, SGGBAA2069_RS09645, tpiA